Pathway: Phosphatidylinositol signaling system - Trichoplusia ni (cabbage looper)
KEGG pathway tnl04070
Organism: Trichoplusia ni (cabbage looper) (Eukaryotes > Animals > Insects > Lepidoptera)
Genes are placed on KEGG's reference pathway by orthology. The organism may not use every step.
Class: Environmental Information Processing > Signal transduction

Reactions
1D-myo-Inositol 3-phosphate => myo-Inositol. 1D-myo-Inositol 3-phosphate + H2O <=> myo-Inositol + Orthophosphate (R01187, EC 3.1.3.25). Catalysed by myo-inositol-1(or 4)-monophosphatase: 113492218.
myo-Inositol + CDP-diacylglycerol => 1-Phosphatidyl-D-myo-inositol. CDP-diacylglycerol + myo-Inositol <=> CMP + 1-Phosphatidyl-D-myo-inositol (R01802, EC 2.7.8.11). Catalysed by CDP-diacylglycerol--inositol 3-phosphatidyltransferase: Pis (113496327), 113506493.
1-Phosphatidyl-D-myo-inositol => 1,2-Diacyl-sn-glycerol + Inositol 1-phosphate. 1-Phosphatidyl-D-myo-inositol + H2O <=> Inositol 1-phosphate + 1,2-Diacyl-sn-glycerol (R03332, EC 3.1.4.11). Catalysed by phosphatidylinositol phospholipase C, gamma-1: sl (113505041); phosphatidylinositol phospholipase C, beta: Plc21C (113497125), norpA (113503987); phosphatidylinositol phospholipase C, epsilon: 113505537.
Inositol 1-phosphate => myo-Inositol. Inositol 1-phosphate + H2O <=> myo-Inositol + Orthophosphate (R01185, EC 3.1.3.25). Catalysed by myo-inositol-1(or 4)-monophosphatase: 113492218.
1,2-Diacyl-sn-glycerol => Phosphatidate. ATP + 1,2-Diacyl-sn-glycerol <=> ADP + Phosphatidate (R02240, EC 2.7.1.107). Catalysed by diacylglycerol kinase (ATP): Dgkepsilon (113491976), 113493054, 113493421, 113504256, 113504265, rdgA (113508418).
Phosphatidate => CDP-diacylglycerol. CTP + Phosphatidate <=> Diphosphate + CDP-diacylglycerol (R01799, EC 2.7.7.41). Catalysed by phosphatidate cytidylyltransferase: Cds (113502423).
1-Phosphatidyl-D-myo-inositol => 1-Phosphatidyl-1D-myo-inositol 4-phosphate. ATP + 1-Phosphatidyl-D-myo-inositol <=> ADP + 1-Phosphatidyl-1D-myo-inositol 4-phosphate (R03361, EC 2.7.1.67). Catalysed by phosphatidylinositol 4-kinase A: Pi4KIIIalpha (113493356), 113506898; phosphatidylinositol 4-kinase type 2: 113499290, 113499295; phosphatidylinositol 4-kinase B: fwd (113500579).
1-Phosphatidyl-1D-myo-inositol 4-phosphate => 1-Phosphatidyl-D-myo-inositol 4,5-bisphosphate. ATP + 1-Phosphatidyl-1D-myo-inositol 4-phosphate <=> ADP + 1-Phosphatidyl-D-myo-inositol 4,5-bisphosphate (R03469, EC 2.7.1.68). Catalysed by 1-phosphatidylinositol-4-phosphate 5-kinase: 113504269.
1-Phosphatidyl-D-myo-inositol 4,5-bisphosphate => D-myo-Inositol 1,4,5-trisphosphate + 1,2-Diacyl-sn-glycerol. 1-Phosphatidyl-D-myo-inositol 4,5-bisphosphate + H2O <=> D-myo-Inositol 1,4,5-trisphosphate + 1,2-Diacyl-sn-glycerol (R03435, EC 3.1.4.11). Catalysed by phosphatidylinositol phospholipase C, gamma-1: sl; phosphatidylinositol phospholipase C, beta: Plc21C, norpA; phosphatidylinositol phospholipase C, epsilon: 113505537.
D-myo-Inositol 1,4,5-trisphosphate => 1D-myo-Inositol 1,4-bisphosphate. D-myo-Inositol 1,4,5-trisphosphate + H2O <=> 1D-myo-Inositol 1,4-bisphosphate + Orthophosphate (R03394, EC 3.1.3.56). Catalysed by inositol polyphosphate 5-phosphatase INPP5A: 5PtaseI (113498973).
1D-myo-Inositol 1,4-bisphosphate => myo-Inositol 4-phosphate. 1D-myo-Inositol 1,3,4-trisphosphate + H2O <=> D-myo-Inositol 3,4-bisphosphate + Orthophosphate (R03427, EC 3.1.3.57). Catalysed by inositol polyphosphate 1-phosphatase: Ipp (113500690).
myo-Inositol 4-phosphate => myo-Inositol. myo-Inositol 4-phosphate + H2O <=> myo-Inositol + Orthophosphate (R01186, EC 3.1.3.25). Catalysed by myo-inositol-1(or 4)-monophosphatase: 113492218.
D-myo-Inositol 1,4,5-trisphosphate => 1D-myo-Inositol 1,3,4,5-tetrakisphosphate. ATP + D-myo-Inositol 1,4,5-trisphosphate <=> ADP + 1D-myo-Inositol 1,3,4,5-tetrakisphosphate (R03433, EC 2.7.1.127). Catalysed by 1D-myo-inositol-triphosphate 3-kinase: IP3K1 (113506234).
1D-myo-Inositol 1,3,4,5-tetrakisphosphate => 1D-myo-Inositol 1,3,4-trisphosphate. 1D-myo-Inositol 1,3,4,5-tetrakisphosphate + H2O <=> 1D-myo-Inositol 1,3,4-trisphosphate + Orthophosphate (R03430, EC 3.1.3.56). Catalysed by inositol polyphosphate 5-phosphatase INPP5A: 5PtaseI.
1D-myo-Inositol 1,3,4-trisphosphate => D-myo-Inositol 3,4-bisphosphate. 1D-myo-Inositol 1,4-bisphosphate + H2O <=> myo-Inositol 4-phosphate + Orthophosphate (R03393, EC 3.1.3.57). Catalysed by inositol polyphosphate 1-phosphatase: Ipp.
1D-myo-Inositol 1,3,4-trisphosphate => 1D-myo-Inositol 1,3,4,6-tetrakisphosphate. ATP + 1D-myo-Inositol 1,3,4-trisphosphate <=> ADP + 1D-myo-Inositol 1,3,4,6-tetrakisphosphate (R03429, EC 2.7.1.159). Catalysed by inositol-1,3,4-trisphosphate 5/6-kinase / inositol-tetrakisphosphate 1-kinase: 113495593.
1D-myo-Inositol 1,3,4,6-tetrakisphosphate => 1D-myo-Inositol 1,3,4,5,6-pentakisphosphate. ATP + 1D-myo-Inositol 1,3,4,6-tetrakisphosphate <=> ADP + 1D-myo-Inositol 1,3,4,5,6-pentakisphosphate (R03478, EC 2.7.1.140). Catalysed by inositol-polyphosphate multikinase: Ipk2 (113503788).
1D-myo-Inositol 1,3,4,5,6-pentakisphosphate => Phytic acid. Phytic acid + ADP <=> 1D-myo-Inositol 1,3,4,5,6-pentakisphosphate + ATP (R05202, EC 2.7.1.158). Catalysed by inositol-pentakisphosphate 2-kinase: Vps25 (113501516).
Phytic acid => 1-Diphosinositol pentakisphosphate. ATP + Phytic acid <=> ADP + 1-Diphosinositol pentakisphosphate (R05799, EC 2.7.4.24). Catalysed by inositol-hexakisphosphate/diphosphoinositol-pentakisphosphate 1-kinase: l(1)G0196 (113491732).
1-Diphosinositol pentakisphosphate => 1D-myo-Inositol 1,5-bis(diphosphate) 2,3,4,6-tetrakisphosphate. ATP + 1-Diphosinositol pentakisphosphate <=> ADP + 1D-myo-Inositol 1,5-bis(diphosphate) 2,3,4,6-tetrakisphosphate (R10548, EC 2.7.4.21). Catalysed by inositol-hexakisphosphate 5-kinase: Ip6k (113501901).
Phytic acid => 5-PP-InsP5. ATP + Phytic acid <=> ADP + 5-PP-InsP5 (R09087, EC 2.7.4.21). Catalysed by inositol-hexakisphosphate 5-kinase: Ip6k.
5-PP-InsP5 => 1D-myo-Inositol 1,5-bis(diphosphate) 2,3,4,6-tetrakisphosphate. ATP + 5-PP-InsP5 <=> ADP + 1D-myo-Inositol 1,5-bis(diphosphate) 2,3,4,6-tetrakisphosphate (R08964, EC 2.7.4.24). Catalysed by inositol-hexakisphosphate/diphosphoinositol-pentakisphosphate 1-kinase: l(1)G0196.
1D-myo-Inositol 1,3,4-trisphosphate => D-myo-Inositol 1,3-bisphosphate. 1D-myo-Inositol 1,3,4-trisphosphate + H2O <=> D-myo-Inositol 1,3-bisphosphate + Orthophosphate (R10950, EC 3.1.3.66). Catalysed by inositol polyphosphate-4-phosphatase: 113508359.
1D-myo-Inositol 1,3,4,5-tetrakisphosphate => 1D-myo-Inositol 1,3,4,5,6-pentakisphosphate. ATP + 1D-myo-Inositol 1,3,4,5-tetrakisphosphate <=> ADP + 1D-myo-Inositol 1,3,4,5,6-pentakisphosphate (R10953, EC 2.7.1.151). Catalysed by inositol-polyphosphate multikinase: Ipk2.
D-myo-Inositol 1,4,5-trisphosphate => 1D-myo-Inositol 1,4,5,6-tetrakisphosphate. ATP + D-myo-Inositol 1,4,5-trisphosphate <=> ADP + 1D-myo-Inositol 1,4,5,6-tetrakisphosphate (R05800, EC 2.7.1.151). Catalysed by inositol-polyphosphate multikinase: Ipk2.
1D-myo-Inositol 1,4,5,6-tetrakisphosphate => 1D-myo-Inositol 1,3,4,5,6-pentakisphosphate. ATP + 1D-myo-Inositol 1,4,5,6-tetrakisphosphate <=> ADP + 1D-myo-Inositol 1,3,4,5,6-pentakisphosphate (R05801, EC 2.7.1.151). Catalysed by inositol-polyphosphate multikinase: Ipk2.
1-Phosphatidyl-D-myo-inositol 4,5-bisphosphate => 1-Phosphatidyl-1D-myo-inositol 4-phosphate. 1-Phosphatidyl-D-myo-inositol 4,5-bisphosphate + H2O <=> 1-Phosphatidyl-1D-myo-inositol 4-phosphate + Orthophosphate (R04404, EC 3.1.3.36). Catalysed by inositol polyphosphate 5-phosphatase INPP5B/F: Ocrl (113501180); inositol polyphosphate 5-phosphatase INPP5E: INPP5E (113491985); synaptojanin: Synj (113497272).
1-Phosphatidyl-1D-myo-inositol 4-phosphate => 1-Phosphatidyl-1D-myo-inositol 3,4-bisphosphate. ATP + 1-Phosphatidyl-1D-myo-inositol 4-phosphate <=> ADP + 1-Phosphatidyl-1D-myo-inositol 3,4-bisphosphate (R05795, EC 2.7.1.154). Catalysed by phosphatidylinositol-4-phosphate 3-kinase: Pi3K68D (113507614); phosphoinositide-3-kinase regulatory subunit alpha/beta/delta: Pi3K21B (113497575).
1-Phosphatidyl-1D-myo-inositol 3,4-bisphosphate => 1-Phosphatidyl-1D-myo-inositol 3-phosphate. D-myo-Inositol 3,4-bisphosphate + H2O <=> 1D-myo-Inositol 3-phosphate + Orthophosphate (R04372, EC 3.1.3.66). Catalysed by inositol polyphosphate-4-phosphatase: 113508359.
1-Phosphatidyl-1D-myo-inositol 3-phosphate => 1-Phosphatidyl-D-myo-inositol. 1-Phosphatidyl-1D-myo-inositol 3-phosphate + H2O <=> 1-Phosphatidyl-D-myo-inositol + Orthophosphate (R03363, EC 3.1.3.67). Catalysed by phosphatidylinositol-3,4,5-trisphosphate 3-phosphatase and dual-specificity protein phosphatase PTEN: Pten (113497664).
1-Phosphatidyl-D-myo-inositol => 1-Phosphatidyl-1D-myo-inositol 3-phosphate. ATP + 1-Phosphatidyl-D-myo-inositol <=> ADP + 1-Phosphatidyl-1D-myo-inositol 3-phosphate (R03362, EC 2.7.1.137, 2.7.1.154). Catalysed by phosphatidylinositol 3-kinase: Pi3K59F (113493781); phosphatidylinositol-4-phosphate 3-kinase: Pi3K68D; phosphoinositide-3-kinase regulatory subunit alpha/beta/delta: Pi3K21B.
1-Phosphatidyl-1D-myo-inositol 3-phosphate => 1-Phosphatidyl-1D-myo-inositol 3,5-bisphosphate. ATP + 1-Phosphatidyl-1D-myo-inositol 3-phosphate <=> ADP + 1-Phosphatidyl-1D-myo-inositol 3,5-bisphosphate (R05802, EC 2.7.1.150). Catalysed by 1-phosphatidylinositol-3-phosphate 5-kinase: 113498026.
1-Phosphatidyl-1D-myo-inositol 3,5-bisphosphate => 1-Phosphatidyl-1D-myo-inositol 5-phosphate. 1-Phosphatidyl-1D-myo-inositol 3,5-bisphosphate + H2O <=> 1-Phosphatidyl-1D-myo-inositol 5-phosphate + Orthophosphate (R10928, EC 3.1.3.95). Catalysed by myotubularin-related protein 1/2: mtm (113492561); myotubularin-related protein 3/4: 113503028; myotubularin-related protein 6/7/8: Mtmr6 (113500002).
1-Phosphatidyl-1D-myo-inositol 5-phosphate => 1-Phosphatidyl-D-myo-inositol 4,5-bisphosphate. ATP + 1-Phosphatidyl-1D-myo-inositol 5-phosphate <=> ADP + 1-Phosphatidyl-D-myo-inositol 4,5-bisphosphate (R05803, EC 2.7.1.149). Catalysed by 1-phosphatidylinositol-5-phosphate 4-kinase: PIP4K (113493839).
1-Phosphatidyl-D-myo-inositol 4,5-bisphosphate => Phosphatidylinositol-3,4,5-trisphosphate. ATP + 1-Phosphatidyl-D-myo-inositol 4,5-bisphosphate <=> ADP + Phosphatidylinositol-3,4,5-trisphosphate (R04545, EC 2.7.1.153). Catalysed by phosphatidylinositol-4,5-bisphosphate 3-kinase catalytic subunit alpha/beta/delta: Pi3K92E (113504471); phosphoinositide-3-kinase regulatory subunit alpha/beta/delta: Pi3K21B.
Phosphatidylinositol-3,4,5-trisphosphate => 1-Phosphatidyl-D-myo-inositol 4,5-bisphosphate. Phosphatidylinositol-3,4,5-trisphosphate + H2O <=> 1-Phosphatidyl-D-myo-inositol 4,5-bisphosphate + Orthophosphate (R04513, EC 3.1.3.67). Catalysed by phosphatidylinositol-3,4,5-trisphosphate 3-phosphatase and dual-specificity protein phosphatase PTEN: Pten.
1-Phosphatidyl-D-myo-inositol 4,5-bisphosphate => 1-Phosphatidyl-1D-myo-inositol 5-phosphate. 1-Phosphatidyl-D-myo-inositol 4,5-bisphosphate + H2O <=> 1-Phosphatidyl-1D-myo-inositol 5-phosphate + Orthophosphate (R08981, EC 3.1.3.78). Catalysed by phosphatidylinositol-4,5-bisphosphate 4-phosphatase: 113501279.
Phosphatidylinositol-3,4,5-trisphosphate => 1-Phosphatidyl-1D-myo-inositol 3,4-bisphosphate. Phosphatidylinositol-3,4,5-trisphosphate + H2O <=> 1-Phosphatidyl-1D-myo-inositol 3,4-bisphosphate + Orthophosphate (R09827, EC 3.1.3.36). Catalysed by inositol polyphosphate 5-phosphatase INPP5B/F: Ocrl; inositol polyphosphate 5-phosphatase INPP5E: INPP5E; synaptojanin: Synj.
1-Phosphatidyl-1D-myo-inositol 4-phosphate => 1,2-Diacyl-sn-glycerol + 1D-myo-Inositol 1,4-bisphosphate. 1-Phosphatidyl-1D-myo-inositol 4-phosphate + H2O <=> 1D-myo-Inositol 1,4-bisphosphate + 1,2-Diacyl-sn-glycerol (R10952, EC 3.1.4.11). Catalysed by phosphatidylinositol phospholipase C, gamma-1: sl; phosphatidylinositol phospholipase C, beta: Plc21C, norpA; phosphatidylinositol phospholipase C, epsilon: 113505537.
1-Phosphatidyl-1D-myo-inositol 4-phosphate => 1-Phosphatidyl-D-myo-inositol. 1-Phosphatidyl-1D-myo-inositol 4-phosphate + H2O <=> 1-Phosphatidyl-D-myo-inositol + Orthophosphate (R11680, EC 3.1.3.-). Catalysed by phosphatidylinositol 4-phosphatase: 113494355, Sac1 (113494384); phosphatidylinositol 4-phosphatase: sp3 (113494877), 113494878.
1-Phosphatidyl-D-myo-inositol => 1-Phosphatidyl-1D-myo-inositol 5-phosphate. ATP + 1-Phosphatidyl-D-myo-inositol <=> ADP + 1-Phosphatidyl-1D-myo-inositol 5-phosphate (R10951, EC 2.7.1.150). Catalysed by 1-phosphatidylinositol-3-phosphate 5-kinase: 113498026.

Other genes on the map
IP3K2 (113495962): inositol-trisphosphate 3-kinase
113498047: putative inositol monophosphatase 3 [K15759; EC 3.1.3.7]
Itpr (113498357): inositol 1,4,5-trisphosphate receptor isoform X1 [K04958]
Pkc53E (113499018): protein kinase C, brain isozyme isoform X1 [K02677; EC 2.7.11.13]
